Glycerophospholipid metabolism in Mycolicibacterium tusciae

Class: Membrane lipid metabolism. Proteins placed by automatic annotation (unreviewed entries).

Member: glycerol-3-phosphate dehydrogenase [NAD(P)(+)] (EC 1.1.1.94); glycerol-3-phosphate dehydrogenase (NAD(+)) (EC 1.1.1.8). Genes: gpsA (BST47_23255, A0A1X0JIB7), gpsA (BST47_13025, A0A1X0JS59)
  sn-glycerol 3-phosphate + NAD(+) = dihydroxyacetone phosphate + NADH + H(+) [RHEA:11092]
  sn-glycerol 3-phosphate + NADP(+) = dihydroxyacetone phosphate + NADPH + H(+) [RHEA:11096]
